Glycosylphosphatidylinositol (GPI)-anchor biosynthesis - Lingula anatina
KEGG pathway lak00563
Organism: Lingula anatina (Eukaryotes > Animals > other Protostomes > Brachiopoda)
Genes are placed on KEGG's reference pathway by orthology. The organism may not use every step.
Class: Metabolism > Glycan biosynthesis and metabolism

[GPI-anchor remodeling (module M00983, complete in this genome)]
1) C22970 => C22971. C22970 + H2O <=> C22971 + Hexadecanoic acid (R13398, EC 3.-.-.-). Catalysed by GPI inositol-deacylase: 106161489, 106169946.
2) C22971 => C22963. C22971 + H2O <=> C22963 + Ethanolamine phosphate (R13399, EC 3.1.-.-). Catalysed by ethanolamine phosphate phosphodiesterase: 106152673, 106181904, 112042045.
3) C22963 => C22964. C22963 + H2O <=> C22964 + Unsaturated fatty acid (R13394, EC 3.1.1.-). Catalysed by post-GPI attachment to proteins factor 3: LOC106172808 (106172808).
4) C22964 => C22965. C22964 + Stearoyl-CoA <=> C22965 + CoA (R13396, EC 2.3.1.-). Catalysed by post-GPI attachment to proteins factor 2: 106158980, 106158981, 106158982.

[GPI-anchor biosynthesis, core oligosaccharide (module M00065, partly present)]
1) 1-Phosphatidyl-D-myo-inositol => (GlcNAc)1 (Ino-P)1. UDP-N-acetyl-D-glucosamine + 1-Phosphatidyl-D-myo-inositol <=> UDP + G00143 (R05916, EC 2.4.1.198). Catalysed by phosphatidylinositol N-acetylglucosaminyltransferase subunit A: 106163491, 106169442; phosphatidylinositol N-acetylglucosaminyltransferase subunit H: 106176298; phosphatidylinositol N-acetylglucosaminyltransferase subunit C: 106152966; phosphatidylinositol N-acetylglucosaminyltransferase subunit Q: 106178743; phosphatidylinositol N-acetylglucosaminyltransferase subunit P: 106168140; dolichol phosphate-mannose biosynthesis regulatory protein: 106171706.
2) (GlcNAc)1 (Ino-P)1 => (GlcN)1 (Ino-P)1. G00143 + H2O <=> G00144 + Acetate (R05917, EC 3.5.1.89). Catalysed by N-acetylglucosaminylphosphatidylinositol deacetylase: LOC106178096 (106178096).
3) (GlcN)1 (Ino-P)1 => (GlcN)1 (Ino(acyl)-P)1. G00144 + Palmitoyl-CoA <=> G00145 + CoA (R05918, EC 2.3.-.-). Catalysed by glucosaminylphosphatidylinositol acyltransferase: 106171983.
4) (GlcN)1 (Ino(acyl)-P)1 => (GlcN)1 (Ino(acyl)-P)1 (Man)1. Dolichyl phosphate D-mannose + G00145 <=> Dolichyl phosphate + G00146 (R05919, EC 2.4.1.-). Catalysed by GPI mannosyltransferase 1 subunit M: 106160505, 106181918; GPI mannosyltransferase 1 subunit X: 106165537.
5) (GlcN)1 (Ino(acyl)-P)1 (Man)1 <=> (GlcN)1 (Ino(acyl)-P)1 (Man)2. G00146 + Dolichyl phosphate D-mannose <=> G13128 + Dolichyl phosphate (R12350, EC 2.4.1.-). Catalysed by GPI mannosyltransferase 2: 106169013.
6) (GlcN)1 (Ino(acyl)-P)1 (Man)2 <=> (GlcN)1 (Ino(acyl)-P)1 (Man)2 (EtN)1 (P)1. G13128 + Phosphatidylethanolamine <=> G00148 + 1,2-Diacyl-sn-glycerol (R12351, EC 2.7.-.-). Catalysed by GPI ethanolamine phosphate transferase 1: 106151506, 106155366.
7) (GlcN)1 (Ino(acyl)-P)1 (Man)2 (EtN)1 (P)1 => (GlcN)1 (Ino(acyl)-P)1 (Man)3 (EtN)1 (P)1. Dolichyl phosphate D-mannose + G00148 <=> Dolichyl phosphate + G00149 (R05922, EC 2.4.1.-). Catalysed by GPI mannosyltransferase 3: 106163608, 106171182.
8) (GlcN)1 (Ino(acyl)-P)1 (Man)3 (EtN)1 (P)1 => (GlcN)1 (Ino(acyl)-P)1 (Man)3 (EtN)2 (P)2. Phosphatidylethanolamine + G00149 <=> 1,2-Diacyl-sn-glycerol + G13044 (R08107, EC 2.7.-.-). Catalysed by GPI ethanolamine phosphate transferase 2/3 subunit F: LOC106156061 (106156061); GPI ethanolamine phosphate transferase 3 subunit O: 106168540.
9) (GlcN)1 (Ino(acyl)-P)1 (Man)3 (EtN)2 (P)2 => (GlcN)1 (Ino(acyl)-P)1 (Man)3 (EtN)3 (P)3. Phosphatidylethanolamine + G13044 <=> 1,2-Diacyl-sn-glycerol + G13152 (R12702, EC 2.7.-.-). Catalysed by GPI ethanolamine phosphate transferase 2/3 subunit F: LOC106156061; ethanolamine phosphate transferase 2 subunit G: 106170004, 106178873.

[Further reactions]
* (GlcN)1 (Ino-P)1 => 6-(alpha-D-glucosaminyl)-1D-myo-inositol. G00144 + H2O <=> 6-(alpha-D-glucosaminyl)-1D-myo-inositol + Phosphatidate (R06623, EC 3.1.4.50). Catalysed by glycosylphosphatidylinositol phospholipase D: 106165615.
* Dolichyl phosphate D-mannose + (GlcN)1 (Ino(acyl)-P)1 (Man)3 (EtN)1 (P)1 => (GlcN)1 (Ino(acyl)-P)1 (Man)4 (EtN)1 (P)1. Dolichyl phosphate D-mannose + G00149 <=> Dolichyl phosphate + G00140 (R07129, EC 2.4.1.-). Catalysed by GPI mannosyltransferase 4: 106167113.
* (GlcN)1 (Ino(acyl)-P)1 (Man)4 (EtN)1 (P)1 + Phosphatidylethanolamine => (GlcN)1 (Ino(acyl)-P)1 (Man)4 (EtN)2 (P)2. Phosphatidylethanolamine + G00140 <=> 1,2-Diacyl-sn-glycerol + G00141 (R05923, EC 2.7.-.-). Catalysed by GPI ethanolamine phosphate transferase 2/3 subunit F: LOC106156061; GPI ethanolamine phosphate transferase 3 subunit O: 106168540.
* (GlcN)1 (Ino(acyl)-P)1 (Man)4 (EtN)2 (P)2 + Phosphatidylethanolamine => (GlcN)1 (Ino(acyl)-P)1 (Man)4 (EtN)3 (P)3. Phosphatidylethanolamine + G00141 <=> 1,2-Diacyl-sn-glycerol + G00151 (R05924, EC 2.7.-.-). Catalysed by GPI ethanolamine phosphate transferase 2/3 subunit F: LOC106156061; ethanolamine phosphate transferase 2 subunit G: 106170004, 106178873.
* C22972 => Hexadecanoic acid + C22966. C22972 + H2O <=> C22966 + Hexadecanoic acid (R12687, EC 3.-.-.-). Catalysed by GPI inositol-deacylase: 106161489, 106169946.
* C22966 => C22967. C22966 + H2O <=> C22967 + Unsaturated fatty acid (R13395, EC 3.1.1.-). Catalysed by post-GPI attachment to proteins factor 3: LOC106172808.

[Other genes on the map]
* 106179384: glycosylphosphatidylinositol anchor attachment 1 protein isoform X1 [K05289]
* 106168279: GPI-anchor transamidase [K05290]
* LOC106175128 (106175128): GPI-anchor transamidase-like [K05290]
* 106155442: GPI transamidase component PIG-S [K05291]
* 106158289: GPI transamidase component PIG-T [K05292]
* 106152686: phosphatidylinositol glycan anchor biosynthesis class U protein [K05293]

[Modules complete in this genome]
* GPI-anchor remodeling (M00983)
